# Cell wall organisation > cell wall proteins > hydroxyproline-rich glycoprotein activities > arabinogalactan-protein activities

Organism: Zea mays
Source: MapMan bin assignment (MapMan store resource 537)

Cell wall organisation > cell wall proteins > hydroxyproline-rich glycoprotein activities > arabinogalactan-protein activities > classical arabinogalactan protein (4):
- LOC100274829 (uncharacterized LOC100274829)
- LOC100275390 (uncharacterized LOC100275390)
- LOC100281132 (uncharacterized LOC100281132)
- LOC100284989 (fasciclin-like arabinogalactan protein 10)

Cell wall organisation > cell wall proteins > hydroxyproline-rich glycoprotein activities > arabinogalactan-protein activities > lysine-rich arabinogalactan protein (1):
- LOC103636092 (uncharacterized LOC103636092)

Cell wall organisation > cell wall proteins > hydroxyproline-rich glycoprotein activities > arabinogalactan-protein activities > Fasciclin-type arabinogalactan protein (FLA) (27):
LOC100191197 LOC100274054 LOC100191430 LOC100383093 Zm00001d052818 LOC100284989 LOC103643069 LOC103629688 LOC542362 LOC100281475 LOC100280729 LOC103651026 LOC100281204 LOC103654016 LOC103641751 LOC100284765 LOC100274174 LOC100285015 LOC100284749 LOC103647534 LOC100192072 LOC100501481 LOC100283089 LOC100284757 LOC100193769
LOC109941448 LOC100304417

Cell wall organisation > cell wall proteins > hydroxyproline-rich glycoprotein activities > arabinogalactan-protein activities > Xylogen-type arabinogalactan protein (XYP/XYLP) (13):
LOC100192116, LOC100194231, LOC100281099, LOC100281959, LOC100281998, LOC100282960, LOC100283521, LOC100285219, LOC100285403, LOC100285826, LOC100285869, LOC103640483, LOC103648254

Cell wall organisation > cell wall proteins > hydroxyproline-rich glycoprotein activities > arabinogalactan-protein activities > arabinogalactan protein glycosylation (11):
- LOC100191478 (Hydroxyproline O-galactosyltransferase GALT2)
- LOC100192098 (Hydroxyproline O-galactosyltransferase GALT4)
- LOC100272858 (uncharacterized LOC100272858)
- LOC100280586 (uncharacterized LOC100280586)
- LOC100281660 (uncharacterized LOC100281660)
- LOC100283552 (uncharacterized LOC100283552)
- LOC100284618 (beta 1, 3 galactosyltransferase)
- LOC103625798 (hydroxyproline O-galactosyltransferase GALT6)
- LOC103644199 (hydroxyproline O-galactosyltransferase GALT5)
- LOC103648223 (hydroxyproline O-galactosyltransferase GALT6)
- Zm00001d033748

Identifier: 21.4.1.1
Parent bin: Cell wall organisation > cell wall proteins > hydroxyproline-rich glycoprotein activities
Child terms with annotated genes: Cell wall organisation > cell wall proteins > hydroxyproline-rich glycoprotein activities > arabinogalactan-protein activities > classical arabinogalactan protein (4); Cell wall organisation > cell wall proteins > hydroxyproline-rich glycoprotein activities > arabinogalactan-protein activities > lysine-rich arabinogalactan protein (1); Cell wall organisation > cell wall proteins > hydroxyproline-rich glycoprotein activities > arabinogalactan-protein activities > Fasciclin-type arabinogalactan protein (FLA) (27); Cell wall organisation > cell wall proteins > hydroxyproline-rich glycoprotein activities > arabinogalactan-protein activities > Xylogen-type arabinogalactan protein (XYP/XYLP) (13); Cell wall organisation > cell wall proteins > hydroxyproline-rich glycoprotein activities > arabinogalactan-protein activities > arabinogalactan protein glycosylation (11)
